traumatin and (Z)-3-hexen-1-yl acetate biosynthesis

Organism: Spirodela polyrhiza
Source: SpirodelaCyc enzyme list, placed on PMN pathways by enzyme name (computationally predicted pathway/genome database)

Reactions in order:
1. dioxygen + α-linolenate => 13(S)-HPOTE (EC 1.13.11.12; RXN-1321)
   enzyme: linolenate 13S-lipoxygenase, encoded by SPIPO0G0169900, SPIPO0G0030100, SPIPO28G0005200, SPIPO28G0005600, SPIPO28G0005700, SPIPO28G0005100, SPIPO28G0005300, SPIPO28G0005500, SPIPO28G0005000, SPIPO7G0050500, SPIPO15G0045200, SPIPO0G0094800
2. 13(S)-HPOTE => (9Z)-12-oxo-dodec-9-enoate + (Z)-3-hexanal (EC 4.2.1.M19, 4.2.1.M17; RXN-1345)
   enzyme: 13-HPOTE lyase, encoded by SPIPO25G0002900
3. (Z)-3-hexanal => (E)-2-hexenal (RXN-1346; spontaneous)
4. (E)-2-hexenal + NADPH + H+ => (E)-2-hexenol + NADP+ (EC 1.1.1.2; RXN-12299)
   enzyme: trans-2-hexenal reductase, encoded by SPIPO16G0029200, SPIPO24G0028000, SPIPO2G0011100, SPIPO18G0030200, SPIPO22G0040000, SPIPO3G0049100
5. (Z)-3-hexanal + NADH + H+ => (Z)-hex-3-en-ol + NAD+ (RXN-1347)
   no enzyme is linked to this step in the database
   follows step 2
6. acetyl-CoA + (Z)-hex-3-en-ol => (3Z)-hex-3-en-1-yl acetate + coenzyme A (EC 2.3.1.195; RXN-11852)
   no enzyme is linked to this step in the database
7. linoleate + dioxygen => (13S)-HPODE (EC 1.13.11.12; LIPOXYGENASE-RXN)
   enzyme: linoleate 13S-lipoxygenase, encoded by SPIPO0G0169900, SPIPO0G0030100, SPIPO28G0005200, SPIPO28G0005600, SPIPO28G0005700, SPIPO28G0005100, SPIPO28G0005300, SPIPO28G0005500, SPIPO28G0005000, SPIPO7G0050500, SPIPO15G0045200, SPIPO0G0094800
8. (13S)-HPODE => (9Z)-12-oxo-dodec-9-enoate + 1-hexanal (EC 4.2.1.M19, 4.2.1.M17; HYDROHEX-RXN)
   enzyme: 13-HPODE lyase, encoded by SPIPO25G0002900
9. (9Z)-12-oxo-dodec-9-enoate => traumatin (RXN-1349)
   no enzyme is linked to this step in the database
   follows step 2

Genes (19): SPIPO0G0169900, SPIPO0G0030100, SPIPO28G0005200, SPIPO28G0005600, SPIPO28G0005700, SPIPO28G0005100, SPIPO28G0005300, SPIPO28G0005500, SPIPO28G0005000, SPIPO7G0050500, SPIPO15G0045200, SPIPO0G0094800, SPIPO25G0002900, SPIPO16G0029200, SPIPO24G0028000, SPIPO2G0011100, SPIPO18G0030200, SPIPO22G0040000, SPIPO3G0049100

Identifier: PWY-5410
Synonyms: 13-lipoxygenase and 13-hydroperoxide lyase pathway; 13-LOX and 13-HPL pathway
Pathway class: Fatty Acid Derivative Biosynthesis
Evidence in the reference record: experimental
References: PMID 1221977, 11828481, 7567995, 9701595

Summary (from the reference record of this pathway):
Lipoxygenases (LOX) are ubiquitous enzymes in eukaryotes. Depending on the positional specificities, they are further classified as 9-LOX and 13-LOX, converting poly unsaturated fatty acids to 9-hydroperoxides and 13-hydroperoxides, respectively. In plants, most reported LOXs are 13-LOXs, which is important in the biosynthesis of the plant hormone jasmonic acid (jasmonic acid biosynthesis). The hydroperoxide intermediates can be converted to aldehydes and oxoacids by hydroperoxide lyases (HPL). HPLs are divided into two groups, 9-HPL and 13-HPL, depending on their substrate preferences, either being 9-hydroperoxides, or 13-hydroperoxides. 13-HPL activity has been detected in many plants. It leads to the biosynthesis of the regulatory molecule traumatin (12-oxo-trans-10-dodecenoate). In addition, the aldehydes and alcohols produced by 13-HPL give the flavors and tastes to plants, such as the cucumber odor.
